Oxidative phosphorylation - Thunnus thynnus (Atlantic bluefin tuna)
KEGG pathway tty00190
Organism: Thunnus thynnus (Atlantic bluefin tuna) (Eukaryotes > Animals > Fishes > other Teleostei)
The steps and any description are KEGG's general ones. This genome's genes are matched to them by orthology.
Class: Metabolism > Energy metabolism

## Reactions
Succinate + Quinone => Fumarate + Hydroquinone. Quinone + Succinate <=> Hydroquinone + Fumarate (R02164, EC 1.3.5.1). Catalysed by succinate dehydrogenase (ubiquinone) flavoprotein subunit: sdha (137191825); succinate dehydrogenase (ubiquinone) iron-sulfur subunit: sdhb (137181531), 137184141; succinate dehydrogenase (ubiquinone) cytochrome b560 subunit: sdhc (137194563); succinate dehydrogenase (ubiquinone) membrane anchor subunit: 137185647.
Ubiquinone + NADH + H+ => Ubiquinol + NAD+. Ubiquinone + NADH + H+ + 4 H+ <=> Ubiquinol + NAD+ + 4 H+ (R11945, EC 7.1.1.2). Catalysed by NADH dehydrogenase (ubiquinone) Fe-S protein 1: 137176956; NADH dehydrogenase (ubiquinone) Fe-S protein 2: ndufs2 (137174434); NADH dehydrogenase (ubiquinone) Fe-S protein 3: ndufs3 (137198226); NADH dehydrogenase (ubiquinone) Fe-S protein 7: ndufs7 (137187603); NADH dehydrogenase (ubiquinone) Fe-S protein 8: ndufs8a (137179675), ndufs8b (137189483); NADH dehydrogenase (ubiquinone) flavoprotein 1: 137191351, ndufv1 (137198785); NADH dehydrogenase (ubiquinone) flavoprotein 2: ndufv2 (137194484).
Ubiquinone + Succinate <=> Ubiquinol + Fumarate (R13223, EC 1.3.5.1). Catalysed by succinate dehydrogenase (ubiquinone) flavoprotein subunit: sdha; succinate dehydrogenase (ubiquinone) iron-sulfur subunit: sdhb, 137184141.

## Other genes on the map
uqcrfs1 (137187732): ubiquinol-cytochrome c reductase iron-sulfur subunit [K00411; EC 7.1.1.8]
cyc1 (137180998): ubiquinol-cytochrome c reductase cytochrome c1 subunit [K00413]
uqcrc1 (137181952): ubiquinol-cytochrome c reductase core subunit 1 [K00414]
uqcrc2a (137168531): ubiquinol-cytochrome c reductase core subunit 2 [K00415]
uqcrc2b (137171548): ubiquinol-cytochrome c reductase core subunit 2 [K00415]
uqcrh (137187896): ubiquinol-cytochrome c reductase subunit 6 [K00416]
137193964: ubiquinol-cytochrome c reductase subunit 6 [K00416]
uqcr10 (137170750): ubiquinol-cytochrome c reductase subunit 9 [K00419]
137187959: ubiquinol-cytochrome c reductase subunit 10 [K00420]
uqcr11 (137194066): ubiquinol-cytochrome c reductase subunit 10 [K00420]
ppa1a (137172783): inorganic pyrophosphatase [K01507; EC 3.6.1.1]
ppa2 (137179830): inorganic pyrophosphatase [K01507; EC 3.6.1.1]
ppa1b (137197098): inorganic pyrophosphatase [K01507; EC 3.6.1.1]
137191497: H+/K+-exchanging ATPase subunit alpha [K01542; EC 7.2.2.19]
137180943: H+/K+-exchanging ATPase subunit beta [K01543; EC 7.2.2.19]
atp5pb (137184385): F-type H+-transporting ATPase subunit b [K02127]
atp5mc1 (137168476): F-type H+-transporting ATPase subunit c [K02128]
137181194: F-type H+-transporting ATPase subunit c [K02128]
atp5mc3a (137192702): F-type H+-transporting ATPase subunit c [K02128]
atp5mf (137201288): F-type H+-transporting ATPase subunit f [K02130]
atp5f1a (137170418): F-type H+-transporting ATPase subunit alpha [K02132]
137199158: F-type H+-transporting ATPase subunit alpha [K02132]
atp5f1d (137187989): F-type H+-transporting ATPase subunit delta [K02134]
atp5f1e (137184250): F-type H+-transporting ATPase subunit epsilon [K02135]
atp5f1c (137175521): F-type H+-transporting ATPase subunit gamma [K02136]
atp5po (137189276): F-type H+-transporting ATPase subunit O [K02137]
atp5pd (137168084): F-type H+-transporting ATPase subunit d [K02138]
137175990: F-type H+-transporting ATPase subunit d [K02138]
137194361: F-type H+-transporting ATPase subunit g [K02140]
atp5mg (137195248): F-type H+-transporting ATPase subunit g [K02140]
atp6v1h (137194388): V-type H+-transporting ATPase subunit H [K02144]
atp6v1ab (137173010): V-type H+-transporting ATPase subunit A [K02145; EC 7.1.2.2]
137195528: V-type H+-transporting ATPase subunit A [K02145; EC 7.1.2.2]
137193911: V-type H+-transporting ATPase subunit d [K02146]
atp6v0d1 (137198533): V-type H+-transporting ATPase subunit d [K02146]
atp6v1b2b (137171022): V-type H+-transporting ATPase subunit B [K02147]
atp6v1b2a (137196599): V-type H+-transporting ATPase subunit B [K02147]
atp6v1c1a (137191909): V-type H+-transporting ATPase subunit C [K02148]
atp6v1c1b (137199016): V-type H+-transporting ATPase subunit C [K02148]
atp6v1c2 (137199416): V-type H+-transporting ATPase subunit C [K02148]
atp6v1d (137169658): V-type H+-transporting ATPase subunit D [K02149]
atp6v1e1b (137175655): V-type H+-transporting ATPase subunit E [K02150]
atp6v1e1a (137182724): V-type H+-transporting ATPase subunit E [K02150]
atp6v1f (137175704): V-type H+-transporting ATPase subunit F [K02151]
atp6v1g1 (137170323): V-type H+-transporting ATPase subunit G [K02152]
atp6v0e2 (137180178): V-type H+-transporting ATPase subunit e [K02153]
atp6v0e1 (137189141): V-type H+-transporting ATPase subunit e [K02153]
atp6v0a2a (137171030): V-type H+-transporting ATPase subunit a [K02154]
137172142: V-type H+-transporting ATPase subunit a [K02154]
tcirg1b (137189364): V-type H+-transporting ATPase subunit a [K02154]
atp6v0a2b (137196974): V-type H+-transporting ATPase subunit a [K02154]
atp6v0a1a (137200982): V-type H+-transporting ATPase subunit a [K02154]
atp6v0cb (137172355): V-type H+-transporting ATPase 16kDa proteolipid subunit [K02155]
atp6v0ca (137201440): V-type H+-transporting ATPase 16kDa proteolipid subunit [K02155]
cox10 (137171534): heme o synthase [K02257; EC 2.5.1.141]
cox11 (137172187): cytochrome c oxidase assembly protein subunit 11 [K02258]
137197012: heme a synthase [K02259; EC 1.17.99.9]
cox17 (137193117): cytochrome c oxidase assembly protein subunit 17 [K02260]
cox4i1 (137183727): cytochrome c oxidase subunit 4 [K02263]
cox4i2 (137184023): cytochrome c oxidase subunit 4 [K02263]
cox5aa (137183215): cytochrome c oxidase subunit 5a [K02264]
137186631: cytochrome c oxidase subunit 5a [K02264]
cox6a2 (137168263): cytochrome c oxidase subunit 6a [K02266]
cox6a1 (137193009): cytochrome c oxidase subunit 6a [K02266]
cox6b1 (137172457): cytochrome c oxidase subunit 6b [K02267]
cox6b2 (137191278): cytochrome c oxidase subunit 6b [K02267]
137198298: cytochrome c oxidase subunit 6b [K02267]
cox6c (137180941): cytochrome c oxidase subunit 6c [K02268]
cox7a2b (137169092): cytochrome c oxidase subunit 7a [K02270]
cox7a2l (137171981): cytochrome c oxidase subunit 7a [K02270]
cox7a1 (137186555): cytochrome c oxidase subunit 7a [K02270]
137197530: cytochrome c oxidase subunit 7a [K02270]
137200445: cytochrome c oxidase subunit 7a [K02270]
cox7b (137195920): cytochrome c oxidase subunit 7b [K02271]
cox7c (137195584): cytochrome c oxidase subunit 7c [K02272]
cox8b (137182465): cytochrome c oxidase subunit 8 [K02273]
cox8a (137199554): cytochrome c oxidase subunit 8 [K02273]
atp6v0b (137194363): V-type H+-transporting ATPase 21kDa proteolipid subunit [K03661]
atp6ap1b (137185023): V-type H+-transporting ATPase S1 subunit [K03662]
atp6ap1a (137185227): V-type H+-transporting ATPase S1 subunit [K03662]
ndufs4 (137200216): NADH dehydrogenase (ubiquinone) Fe-S protein 4 [K03937]
ndufs5 (137198394): NADH dehydrogenase (ubiquinone) Fe-S protein 5 [K03938]
ndufs6 (137197936): NADH dehydrogenase (ubiquinone) Fe-S protein 6 [K03939]
ndufa1 (137189688): NADH dehydrogenase (ubiquinone) 1 alpha subcomplex subunit 1 [K03945]
ndufa2 (137196217): NADH dehydrogenase (ubiquinone) 1 alpha subcomplex subunit 2 [K03946]
ndufa3 (137191342): NADH dehydrogenase (ubiquinone) 1 alpha subcomplex subunit 3 [K03947]
coxfa4a (137167973): NADH dehydrogenase (ubiquinone) 1 alpha subcomplex subunit 4 [K03948]
coxfa4b (137172449): NADH dehydrogenase (ubiquinone) 1 alpha subcomplex subunit 4 [K03948]
137181265: NADH dehydrogenase (ubiquinone) 1 alpha subcomplex subunit 4 [K03948]
ndufa4l2a (137184257): NADH dehydrogenase (ubiquinone) 1 alpha subcomplex subunit 4 [K03948]
ndufa5 (137175566): NADH dehydrogenase (ubiquinone) 1 alpha subcomplex subunit 5 [K03949]
ndufa6 (137201004): NADH dehydrogenase (ubiquinone) 1 alpha subcomplex subunit 6 [K03950]
ndufa7 (137187630): NADH dehydrogenase (ubiquinone) 1 alpha subcomplex subunit 7 [K03951]
ndufa8 (137170357): NADH dehydrogenase (ubiquinone) 1 alpha subcomplex subunit 8 [K03952]
ndufa9a (137182710): NADH dehydrogenase (ubiquinone) 1 alpha subcomplex subunit 9 [K03953]
ndufa10 (137193085): NADH dehydrogenase (ubiquinone) 1 alpha subcomplex subunit 10 [K03954]
ndufab1b (137168003): NADH dehydrogenase (ubiquinone) 1 alpha/beta subcomplex 1, acyl-carrier protein [K03955]
ndufa11 (137188397): NADH dehydrogenase (ubiquinone) 1 alpha subcomplex subunit 11 [K03956]
137168961: NADH dehydrogenase (ubiquinone) 1 beta subcomplex subunit 1 [K03957]
ndufb2 (137175649): NADH dehydrogenase (ubiquinone) 1 beta subcomplex subunit 2 [K03958]
ndufb3 (137193765): NADH dehydrogenase (ubiquinone) 1 beta subcomplex subunit 3 [K03959]
ndufb4 (137173178): NADH dehydrogenase (ubiquinone) 1 beta subcomplex subunit 4 [K03960]
ndufb5 (137187739): NADH dehydrogenase (ubiquinone) 1 beta subcomplex subunit 5 [K03961]
ndufb7 (137176771): NADH dehydrogenase (ubiquinone) 1 beta subcomplex subunit 7 [K03963]
ndufb8 (137172529): NADH dehydrogenase (ubiquinone) 1 beta subcomplex subunit 8 [K03964]
ndufb9 (137198177): NADH dehydrogenase (ubiquinone) 1 beta subcomplex subunit 9 [K03965]
ndufb10 (137167944): NADH dehydrogenase (ubiquinone) 1 beta subcomplex subunit 10 [K03966]
ndufc1 (137188932): NADH dehydrogenase (ubiquinone) 1 subunit C1 [K03967]
ndufc2 (137186371): NADH dehydrogenase (ubiquinone) 1 subunit C2 [K03968]
ndufb11 (137174499): NADH dehydrogenase (ubiquinone) 1 beta subcomplex subunit 11 [K11351]
ndufa12 (137175958): NADH dehydrogenase (ubiquinone) 1 alpha subcomplex subunit 12 [K11352]
ndufa13 (137194085): NADH dehydrogenase (ubiquinone) 1 alpha subcomplex subunit 13 [K11353]

## Modules complete in this genome
NADH dehydrogenase (ubiquinone) Fe-S protein/flavoprotein complex, mitochondria (M00143)
NADH dehydrogenase (ubiquinone) 1 alpha subcomplex (M00146)
Succinate dehydrogenase (ubiquinone) (M00148)
V-type ATPase, eukaryotes (M00160)
